D-ribose degradation in Gryllotalpicola protaetiae

Class: Carbohydrate metabolism. Proteins placed by automatic annotation (unreviewed entries).

Sub-pathway: D-ribose 5-phosphate from beta-D-ribopyranose
Step 2 of 2: ribokinase (EC 2.7.1.15). Genes: rbsK (D7I44_03700, A0A387BWL9)
  D-ribose + ATP = D-ribose 5-phosphate + ADP + H(+) [RHEA:13697]
